A KEGG organism pathway
Organism: Entomobacter blattae (Prokaryotes > Bacteria > Alphaproteobacteria > Entomobacter)
Genes are placed on KEGG's reference pathway by orthology. The organism may not use every step.

[Reactions]
- L-Asparaginyl-tRNA(Asn) => L-Aspartyl-tRNA(Asn). L-Asparaginyl-tRNA(Asn) + L-Glutamate + Orthophosphate + ADP <=> L-Aspartyl-tRNA(Asn) + L-Glutamine + ATP + H2O (R04212, EC 6.3.5.6). Catalysed by aspartyl-tRNA(Asn)/glutamyl-tRNA(Gln) amidotransferase subunit A: gatA (JGUZn3_13800), atzE (JGUZn3_21330); aspartyl-tRNA(Asn)/glutamyl-tRNA(Gln) amidotransferase subunit B: gatB_2 (JGUZn3_13810); aspartyl-tRNA(Asn)/glutamyl-tRNA(Gln) amidotransferase subunit C: gatC (JGUZn3_13790).
- Glutaminyl-tRNA => L-Glutamyl-tRNA(Gln). Glutaminyl-tRNA + L-Glutamate + Orthophosphate + ADP <=> L-Glutamyl-tRNA(Gln) + L-Glutamine + ATP + H2O (R03905, EC 6.3.5.7). Catalysed by aspartyl-tRNA(Asn)/glutamyl-tRNA(Gln) amidotransferase subunit A: gatA, atzE; aspartyl-tRNA(Asn)/glutamyl-tRNA(Gln) amidotransferase subunit B: gatB_2; aspartyl-tRNA(Asn)/glutamyl-tRNA(Gln) amidotransferase subunit C: gatC.
- L-Glutamate => L-Glutamyl-tRNA(Glu). tRNA(Glu) + L-Glutamate + ATP <=> L-Glutamyl-tRNA(Glu) + Diphosphate + AMP (R05578, EC 6.1.1.17). Catalysed by glutamyl-tRNA synthetase: gltX1 (JGUZn3_22700), gltX (JGUZn3_22960).

[Other genes on the map]
- JGUZn3_01850: tRNA-Ala [K14218]
- JGUZn3_03500: tRNA-Ala [K14218]
- JGUZn3_05330: tRNA-Ala [K14218]
- JGUZn3_05640: tRNA-Ala [K14218]
- JGUZn3_07280: tRNA-Ala [K14218]
- JGUZn3_19580: tRNA-Ala [K14218]
- JGUZn3_01050: tRNA-Arg [K14219]
- JGUZn3_01990: tRNA-Arg [K14219]
- JGUZn3_07620: tRNA-Arg [K14219]
- JGUZn3_20770: tRNA-Asn [K14220]
- JGUZn3_16600: tRNA-Asp [K14221]
- JGUZn3_17430: tRNA-Cys [K14222]
- JGUZn3_07010: tRNA-Gln [K14223]
- JGUZn3_14610: tRNA-Gln [K14223]
- JGUZn3_17760: tRNA-Glu [K14224]
- JGUZn3_20690: tRNA-Glu [K14224]
- JGUZn3_05870: tRNA-Gly [K14225]
- JGUZn3_08340: tRNA-Gly [K14225]
- JGUZn3_10180: tRNA-Gly [K14225]
- JGUZn3_17960: tRNA-His [K14226]
- JGUZn3_01860: tRNA-Ile [K14227]
- JGUZn3_03510: tRNA-Ile [K14227]
- JGUZn3_07270: tRNA-Ile [K14227]
- JGUZn3_19590: tRNA-Ile [K14227]
- JGUZn3_04420: tRNA-Leu [K14228]
- JGUZn3_15930: tRNA-Leu [K14228]
- JGUZn3_16530: tRNA-Leu [K14228]
- JGUZn3_17870: tRNA-Leu [K14228]
- JGUZn3_19380: tRNA-Leu [K14228]
- JGUZn3_04920: tRNA-Lys [K14229]
- JGUZn3_21490: tRNA-Lys [K14229]
- JGUZn3_01820: tRNA-Met [K14230]
- JGUZn3_03470: tRNA-Met [K14230]
- JGUZn3_05150: tRNA-Met [K14230]
- JGUZn3_07310: tRNA-Met [K14230]
- JGUZn3_09800: tRNA-Met [K14230]
- JGUZn3_19120: tRNA-Met [K14230]
- JGUZn3_19550: tRNA-Met [K14230]
- JGUZn3_14260: tRNA-Phe [K14231]
- JGUZn3_04010: tRNA-Pro [K14232]
- JGUZn3_07600: tRNA-Pro [K14232]
- JGUZn3_16290: tRNA-Pro [K14232]
- JGUZn3_01450: tRNA-Ser [K14233]
- JGUZn3_11550: tRNA-Ser [K14233]
- JGUZn3_13820: tRNA-Ser [K14233]
- JGUZn3_21890: tRNA-Ser [K14233]
- JGUZn3_02920: tRNA-Thr [K14234]
- JGUZn3_05830: tRNA-Thr [K14234]
- JGUZn3_19620: tRNA-Thr [K14234]
- JGUZn3_05860: tRNA-Trp [K14235]
- JGUZn3_09370: tRNA-Tyr [K14236]
- JGUZn3_11000: tRNA-Val [K14237]
- JGUZn3_16590: tRNA-Val [K14237]

This pathway is Aminoacyl-tRNA biosynthesis - Entomobacter blattae.
KEGG pathway ebla00970
Class: Genetic Information Processing > Translation
